L-methionine biosynthesis via salvage pathway in Microbispora triticiradicis

Class: Amino-acid biosynthesis. Proteins placed by automatic annotation (unreviewed entries).

Sub-pathway: L-methionine from S-methyl-5-thio-alpha-D-ribose 1-phosphate
Step 1 of 6: S-methyl-5-thioribose-1-phosphate isomerase (EC 5.3.1.23). Genes: mtnA (FED44_32270, A0A5R8YIL4)
  5-(methylsulfanyl)-alpha-D-ribose 1-phosphate = 5-(methylsulfanyl)-D-ribulose 1-phosphate [RHEA:19989]
Step 2 of 6: methylthioribulose 1-phosphate dehydratase (EC 4.2.1.109). Genes: mtnB (FED44_32265, A0A5R8YIL3)
  5-(methylsulfanyl)-D-ribulose 1-phosphate = 5-methylsulfanyl-2,3-dioxopentyl phosphate + H2O [RHEA:15549]
Step 3 of 6: acireductone synthase (EC 3.1.3.77). Genes: mtnC (FED44_32255, A0A5R8YIJ9)
  5-methylsulfanyl-2,3-dioxopentyl phosphate + H2O = 1,2-dihydroxy-5-(methylsulfanyl)pent-1-en-3-one + phosphate [RHEA:21700]
Step 5 of 6: acireductone dioxygenase (Ni(2+)-requiring) (EC 1.13.11.53); acireductone dioxygenase (Fe(2+)-requiring) (EC 1.13.11.54). Genes: mtnD (FED44_32260, A0A5R8YIL0)
  1,2-dihydroxy-5-(methylsulfanyl)pent-1-en-3-one + O2 = 3-(methylsulfanyl)propanoate + CO + formate + 2 H(+) [RHEA:14161]
  1,2-dihydroxy-5-(methylsulfanyl)pent-1-en-3-one + O2 = 4-methylsulfanyl-2-oxobutanoate + formate + 2 H(+) [RHEA:24504]
